Pathway: Aminobenzoate degradation - Helicobacter pylori 26695
KEGG pathway heo00627
Organism: Helicobacter pylori 26695 (Prokaryotes > Bacteria > Campylobacterota > Helicobacter)
Derived from the reference map by orthology, which does not show that the pathway is active here.
Class: Metabolism > Xenobiotics biodegradation and metabolism

Reactions
  Phenol => 4-Hydroxybenzoate. 4-Hydroxybenzoate <=> Phenol + CO2 (R01238, EC 4.1.1.61). Catalysed by flavin prenyltransferase: C694_07640.
  Benzamide => Benzoate. Benzamide + H2O <=> Benzoate + Ammonia (R05590, EC 3.5.1.4). Catalysed by amidase: amiE (C694_01485).

Compounds on the reference map, across all species
Catechol; Anthranilate; Phenol; 4-Hydroxybenzoate; Benzoate; 2,3-Dihydroxybenzoate; 3,4-Dihydroxybenzoate; Benzaldehyde; Aniline; p-Benzoquinone; Benzoyl-CoA; Hydroquinone; 4-Aminobenzoate; 3-Hydroxyanthranilate; 4-Hydroxybenzaldehyde; 4-Hydroxy-3-methoxy-benzaldehyde; 4-Nitrophenol; Crotonoyl-CoA; 1,2,3-Trihydroxybenzene; (S)-3-Hydroxybutanoyl-CoA; Gallate; o-Methoxyphenol; (R)-Mandelate; (S)-Mandelate; 2-Aminophenol; alpha-Oxo-benzeneacetic acid; Phloroglucinol; 2-Maleylacetate; 4-Nitrocatechol; Anthraniloyl-CoA; 4-Hydroxyaniline; Hydroxylaminobenzene; Phenolic phosphate; Benzene-1,2,4-triol; 4-Hydroxybenzoyl-CoA; (S)-4-Hydroxymandelate; 4-Nitrophenyl phosphate; 4-Hydroxyphenylglyoxylate; 2-Pyrone-4,6-dicarboxylate; 2-Aminomuconate semialdehyde; (1E)-4-Oxobut-1-ene-1,2,4-tricarboxylate; 4-Carboxy-2-hydroxymuconate semialdehyde; 2-Amino-5-oxocyclohex-1-enecarbonyl-CoA; 3-O-Methylgallate; Benzoyl phosphate; Vanillyl alcohol; 4-Aminobenzenesulfonate; Terephthalate; Parathion; Aminoparathion; Paraoxon; Diethylthiophosphoric acid; Diethylphosphoric acid; Vanillate; 4-Carboxy-4'-sulfoazobenzene; 4-Sulfocatechol; 3-Sulfomuconate; 4-Sulfolactone; Dihydrophloroglucinol; Nitrobenzene; Nitrosobenzene; 2-Hydroxy-1,4-benzoquinone; (R)-Mandelamide; 1,4-Cyclohexanedione; Benzonitrile; Benzamide; Syringic acid; 3-Nitrophenol; 3-Hydroxyaminophenol; Aminohydroquinone; Phenylboronic acid; o-Nitrobenzoate; o-Hydroxylaminobenzoate; Cyclopropanecarboxylate; Cyclopropanecarboxyl-CoA; 3-Hydroxy-5-oxohexanoate; 3-Hydroxy-5-oxohexanoyl-CoA; Thiobenzamide; Thiobenzamide S-oxide; Thiobenzamide S,S-dioxide; 5-Carboxyvanillic acid; 4-Carboxy-2-hydroxy-6-methoxy-6-oxohexa-2,4-dienoate; 5,5'-Dehydrodivanillate; 2,2',3-Trihydroxy-3'-methoxy-5,5'-dicarboxybiphenyl; 4-[2-(5-Carboxy-2-hydroxy-3-methoxyphenyl)-2-oxoethylidene]-2-hydroxy-2-pentenedioate; 4-Aminocatechol; 4-Nitrobenzoate; 4-Hydroxylaminobenzoate

Related pathways
  Benzoate degradation; Tryptophan metabolism
